Target: Plppr1
Organism: Mus musculus (translated from human by orthology)
Evidence: text mining, prediction, high-throughput screens or automatic expansion of pathway diagrams; not curated as such by hand
Identifier: Q8BFZ2
Protein name: Phospholipid phosphatase-related protein type 1

Text-mined or predicted regulation:
Transcription factors without a cited paper, each regulates transcription of Plppr1: Tp53 [RegNetwork, TRED, DoRothEA confidence D]